Organism: Juglans regia
Source: PlantRegMap
Method: promoter scan with the factor's binding motif, no further support

Genes with the motif in their promoter (246):
WALNUT_00014716, WALNUT_00026866, WALNUT_00012273, WALNUT_00016529, WALNUT_00011693, WALNUT_00027679, WALNUT_00022923, WALNUT_00007579, WALNUT_00029996, WALNUT_00000956, WALNUT_00028222, WALNUT_00001795, WALNUT_00003325, WALNUT_00006843, WALNUT_00008304, WALNUT_00007510, WALNUT_00011357, WALNUT_00026065, WALNUT_00003007, WALNUT_00007714, WALNUT_00007204, WALNUT_00009515, WALNUT_00013565, WALNUT_00012457, WALNUT_00032010,
WALNUT_00002416, WALNUT_00009913, WALNUT_00031454, WALNUT_00016317, WALNUT_00029825, WALNUT_00021784, WALNUT_00022069, WALNUT_00023843, WALNUT_00022589, WALNUT_00016479, WALNUT_00025515, WALNUT_00013485, WALNUT_00025932, WALNUT_00001118, WALNUT_00024826, WALNUT_00010718, WALNUT_00019093, WALNUT_00008704, WALNUT_00025586, WALNUT_00014526, WALNUT_00016427, WALNUT_00008318, WALNUT_00017504, WALNUT_00024649, WALNUT_00028267,
WALNUT_00028146, WALNUT_00000591, WALNUT_00001478, WALNUT_00021461, WALNUT_00012960, WALNUT_00007004, WALNUT_00000691, WALNUT_00006117, WALNUT_00016877, WALNUT_00006852, WALNUT_00014180, WALNUT_00031631, WALNUT_00010062, WALNUT_00013919, WALNUT_00019581, WALNUT_00026706, WALNUT_00009641, WALNUT_00021043, WALNUT_00028554, WALNUT_00004671, WALNUT_00000480, WALNUT_00024164, WALNUT_00026407, WALNUT_00014530, WALNUT_00023857,
WALNUT_00025207, WALNUT_00010028, WALNUT_00031836, WALNUT_00010991, WALNUT_00005145, WALNUT_00014284, WALNUT_00002168, WALNUT_00028366, WALNUT_00027972, WALNUT_00005778, WALNUT_00004428, WALNUT_00027018, WALNUT_00029998, WALNUT_00025254, WALNUT_00010282, WALNUT_00023697, WALNUT_00003485, WALNUT_00015628, WALNUT_00022843, WALNUT_00028685, WALNUT_00012070, WALNUT_00017964, WALNUT_00003155, WALNUT_00004764, WALNUT_00013198,
WALNUT_00001976, WALNUT_00019703, WALNUT_00015438, WALNUT_00000037, WALNUT_00019898, WALNUT_00024402, WALNUT_00019327, WALNUT_00007450, WALNUT_00030004, WALNUT_00004347, WALNUT_00013921, WALNUT_00017367, WALNUT_00009694, WALNUT_00029904, WALNUT_00011238, WALNUT_00008358, WALNUT_00012850, WALNUT_00030171, WALNUT_00025920, WALNUT_00007597, WALNUT_00011523, WALNUT_00002176, WALNUT_00012501, WALNUT_00027680, WALNUT_00021632,
WALNUT_00008333, WALNUT_00021705, WALNUT_00010709, WALNUT_00027046, WALNUT_00003865, WALNUT_00023103, WALNUT_00003730, WALNUT_00021159, WALNUT_00030026, WALNUT_00013313, WALNUT_00027734, WALNUT_00000306, WALNUT_00013186, WALNUT_00011344, WALNUT_00031393, WALNUT_00028123, WALNUT_00006977, WALNUT_00014839, WALNUT_00026676, WALNUT_00030775, WALNUT_00030447, WALNUT_00013064, WALNUT_00012278, WALNUT_00019830, WALNUT_00007125,
WALNUT_00016932, WALNUT_00002805, WALNUT_00004714, WALNUT_00017179, WALNUT_00012137, WALNUT_00010711, WALNUT_00018066, WALNUT_00010179, WALNUT_00022887, WALNUT_00001019, WALNUT_00022760, WALNUT_00028817, WALNUT_00011810, WALNUT_00001746, WALNUT_00011298, WALNUT_00010733, WALNUT_00025294, WALNUT_00011928, WALNUT_00022028, WALNUT_00010141, WALNUT_00019874, WALNUT_00016528, WALNUT_00019600, WALNUT_00017949, WALNUT_00016655,
WALNUT_00017670, WALNUT_00001941, WALNUT_00007559, WALNUT_00001253, WALNUT_00023756, WALNUT_00027479, WALNUT_00015111, WALNUT_00021235, WALNUT_00001534, WALNUT_00004611, WALNUT_00024716, WALNUT_00020143, WALNUT_00007014, WALNUT_00024156, WALNUT_00019378, WALNUT_00013065, WALNUT_00006986, WALNUT_00023710, WALNUT_00001936, WALNUT_00014475, WALNUT_00001120, WALNUT_00026708, WALNUT_00014820, WALNUT_00025637, WALNUT_00025097,
WALNUT_00003681, WALNUT_00001476, WALNUT_00006303, WALNUT_00008092, WALNUT_00002267, WALNUT_00022296, WALNUT_00024166, WALNUT_00025915, WALNUT_00013521, WALNUT_00000303, WALNUT_00021899, WALNUT_00011837, WALNUT_00001567, WALNUT_00014137, WALNUT_00022449, WALNUT_00028632, WALNUT_00002336, WALNUT_00009379, WALNUT_00007008, WALNUT_00019632, WALNUT_00002897, WALNUT_00024015, WALNUT_00018540, WALNUT_00008042, WALNUT_00015620,
WALNUT_00020407, WALNUT_00025120, WALNUT_00018764, WALNUT_00023222, WALNUT_00027735, WALNUT_00005522, WALNUT_00006557, WALNUT_00028340, WALNUT_00027528, WALNUT_00018542, WALNUT_00020898, WALNUT_00031221, WALNUT_00016061, WALNUT_00003800, WALNUT_00003198, WALNUT_00010665, WALNUT_00025698, WALNUT_00017285, WALNUT_00030431, WALNUT_00010399, WALNUT_00003895

Regulon: WALNUT_00020972 targets
